Organism: Sphingomonas oligophenolica. Proteins placed by automatic annotation (unreviewed entries).

Sub-pathway: L-serine from 3-phospho-D-glycerate
Step 1 of 3: phosphoglycerate dehydrogenase (EC 1.1.1.95); 2-oxoglutarate reductase (EC 1.1.1.399). Genes: EAH84_12865 (A0A502CDY0)
  (2R)-3-phosphoglycerate + NAD(+) = 3-phosphooxypyruvate + NADH + H(+) [RHEA:12641]
  (R)-2-hydroxyglutarate + NAD(+) = 2-oxoglutarate + NADH + H(+) [RHEA:49612]
Step 2 of 3: phosphoserine transaminase (EC 2.6.1.52). Genes: EAH84_12860 (A0A502C8R9)
  O-phospho-L-serine + 2-oxoglutarate = 3-phosphooxypyruvate + L-glutamate [RHEA:14329]
Step 3 of 3: phosphoserine phosphatase (EC 3.1.3.3). Genes: serB (EAH84_07605, A0A502CFZ3)
  O-phospho-L-serine + H2O = L-serine + phosphate [RHEA:21208]
  O-phospho-D-serine + H2O = D-serine + phosphate [RHEA:24873]

Pathway: L-serine biosynthesis (amino-acid biosynthesis) in Sphingomonas oligophenolica.
